Cell cycle organisation > mitosis and meiosis > meiotic recombination > meiotic initiation > chromosome axis protein (ASY3)
Cardamine hirsuta, MapMan bin assignment (PLAZA 5.0)

Identifier: 13.3.5.1.5
Parent bin: Cell cycle organisation > mitosis and meiosis > meiotic recombination > meiotic initiation

Genes assigned to this bin (1):
- CARHR142350
